L-fucose degradation in Amygdalobacter nucleatus

Class: Carbohydrate degradation. Proteins placed by automatic annotation (unreviewed entries).

Sub-pathway: L-lactaldehyde and glycerone phosphate from L-fucose
Step 1 of 3: L-fucose isomerase (EC 5.3.1.25). Genes: fucI (HMPREF1872_00555, A0A133YFI7)
  L-fucose = L-fuculose [RHEA:17233]
